Protoheme biosynthesis in Desulfuromonas thiophila

Class: Porphyrin-containing compound metabolism. Proteins placed by automatic annotation (unreviewed entries).

Sub-pathway: protoheme from protoporphyrin-IX
Step 1 of 1: protoporphyrin ferrochelatase (EC 4.98.1.1); coproporphyrin ferrochelatase (EC 4.99.1.9). Genes: hemH (SAMN05661003_101262, A0A1G6XG52)
  heme b + 2 H(+) = protoporphyrin IX + Fe(2+) [RHEA:22584]
  Fe-coproporphyrin III + 2 H(+) = coproporphyrin III + Fe(2+) [RHEA:49572]
